Organism: Mucilaginibacter achroorhodeus. Proteins placed by automatic annotation (unreviewed entries).

Sub-pathway: malonyl-CoA from acetyl-CoA
Step 1 of 1: biotin carboxylase (EC 6.3.4.14). Genes: accC (FPZ42_04180, A0A563UAQ5)
  N(6)-biotinyl-L-lysyl-[protein] + hydrogencarbonate + ATP = N(6)-carboxybiotinyl-L-lysyl-[protein] + ADP + phosphate + H(+) [RHEA:13501]
Step 1 of 1: acetyl-CoA carboxytransferase (EC 2.1.3.15). Genes: accD (FPZ42_00315, A0A563U8H6), accA (FPZ42_02190, A0A563U9Q5)
  N(6)-carboxybiotinyl-L-lysyl-[protein] + acetyl-CoA = N(6)-biotinyl-L-lysyl-[protein] + malonyl-CoA [RHEA:54728]

Not placed at a step:
Other members. Genes: accC (FPZ42_08325, A0A563U6U6)

Pathway: malonyl-CoA biosynthesis (lipid metabolism) in Mucilaginibacter achroorhodeus.
